Pathway: Pantothenate and CoA biosynthesis - Halorhabdus tiamatea
KEGG pathway hti00770
Organism: Halorhabdus tiamatea (Prokaryotes > Archaea > Methanobacteriota > Halorhabdus)
Projected from a reference pathway through KEGG orthologs, so not all of it need apply to this organism.
Only part of this genome's gene assignments is listed here.
Class: Metabolism > Metabolism of cofactors and vitamins

[Coenzyme A biosynthesis, archaea, 2-oxoisovalerate => 4-phosphopantoate => CoA (module M00914, complete in this genome)]
Step 1: 3-Methyl-2-oxobutanoic acid => 2-Dehydropantoate. 5,10-Methylenetetrahydrofolate + 3-Methyl-2-oxobutanoic acid + H2O <=> Tetrahydrofolate + 2-Dehydropantoate (R01226, EC 2.1.2.11). Catalysed by 3-methyl-2-oxobutanoate hydroxymethyltransferase: HTIA_0187.
Step 2: 2-Dehydropantoate <=> (R)-Pantoate. (R)-Pantoate + NADP+ <=> 2-Dehydropantoate + NADPH + H+ (R02472, EC 1.1.1.169). Catalysed by 2-dehydropantoate 2-reductase: HTIA_0761.
Step 3: (R)-Pantoate => (R)-4-Phosphopantoate. ATP + (R)-Pantoate <=> ADP + (R)-4-Phosphopantoate (R09378, EC 2.7.1.169). Catalysed by pantoate kinase: HTIA_2471.
Step 4: (R)-4-Phosphopantoate => D-4'-Phosphopantothenate. ATP + (R)-4-Phosphopantoate + beta-Alanine <=> AMP + Diphosphate + D-4'-Phosphopantothenate (R09379, EC 6.3.2.36). Catalysed by 4-phosphopantoate---beta-alanine ligase: HTIA_2468.
Step 5: D-4'-Phosphopantothenate => (R)-4'-Phosphopantothenoyl-L-cysteine. CTP + D-4'-Phosphopantothenate + L-Cysteine <=> CMP + Diphosphate + (R)-4'-Phosphopantothenoyl-L-cysteine (R04231, EC 6.3.2.5). Catalysed by phosphopantothenoylcysteine decarboxylase / phosphopantothenate---cysteine ligase: HTIA_2628.
Step 6: (R)-4'-Phosphopantothenoyl-L-cysteine => Pantetheine 4'-phosphate. (R)-4'-Phosphopantothenoyl-L-cysteine <=> Pantetheine 4'-phosphate + CO2 (R03269, EC 4.1.1.36). Catalysed by phosphopantothenoylcysteine decarboxylase / phosphopantothenate---cysteine ligase: HTIA_2628.
Step 7: Pantetheine 4'-phosphate <=> Dephospho-CoA. ATP + Pantetheine 4'-phosphate <=> Diphosphate + Dephospho-CoA (R03035, EC 2.7.7.3). Catalysed by pantetheine-phosphate adenylyltransferase: HTIA_0333.
Step 8: Dephospho-CoA => CoA. GTP + Dephospho-CoA <=> GDP + CoA (R12608, EC 2.7.1.237). Catalysed by GTP-dependent dephospho-CoA kinase: HTIA_2044.

[Further reactions]
  L-Aspartate => beta-Alanine. L-Aspartate <=> beta-Alanine + CO2 (R00489, EC 4.1.1.11). Catalysed by tyrosine decarboxylase / aspartate 1-decarboxylase: HTIA_2492.
  Pyruvate => (S)-2-Acetolactate. (S)-2-Acetolactate + CO2 <=> 2 Pyruvate (R00226, EC 2.2.1.6). Catalysed by acetolactate synthase I/II/III large subunit: HTIA_0385; acetolactate synthase I/III small subunit: HTIA_0386.
  (S)-2-Acetolactate => (R)-2,3-Dihydroxy-3-methylbutanoate. (R)-2,3-Dihydroxy-3-methylbutanoate + NADP+ <=> (S)-2-Acetolactate + NADPH + H+ (R04439, EC 1.1.1.86). Catalysed by ketol-acid reductoisomerase: HTIA_0387.

[Modules complete in this genome]
  Valine/isoleucine biosynthesis, pyruvate => valine / 2-oxobutanoate => isoleucine (M00019)
  Coenzyme A biosynthesis, archaea, 2-oxoisovalerate => 4-phosphopantoate => CoA (M00914)
